Organism: Anopheles christyi. Proteins placed by automatic annotation (unreviewed entries).

Member: glycerol-3-phosphate dehydrogenase (NAD(+)) (EC 1.1.1.8). Genes: ACHR010248 (A0A182KHL0)
  sn-glycerol 3-phosphate + NAD(+) = dihydroxyacetone phosphate + NADH + H(+) [RHEA:11092]

Pathway: alpha-glycerophosphate cycle (phospholipid metabolism) in Anopheles christyi.
